Glycerolipid metabolism in Lelliottia amnigena
Subsystem of Lelliottia_amnigena_S4_bc4__testmultiplegenomes_RAST_fbamodel_SEED_model (TheMEMOLab/SalmonMicrobialGenomeAtlas_SMGA), a genome-scale metabolic model of Lelliottia amnigena. It holds 4 reactions and 8 genes.
The model file names no subsystems; reactions are grouped by the subsystem or pathway that their identifiers have in BiGG, VMH, KEGG or MetaCyc, so a group may be only a fragment of its pathway.

reaction | equation | compartment | EC | gene rule | PMID
rxn00762_c0: glycerol NAD plus 2 oxidoreductase | NAD + Glycerol <=> NADH + H+ + Glycerone | cytosol_0 | 1.1.1.6 | Lelliottia_amnigena_S4_bc4__testmultiplegenomes.RAST.CDS.2248 | -
rxn00744_c0: ATP:glycerone phosphotransferase | ATP + Glycerone => ADP + H+ + Glycerone-phosphate | cytosol_0 | 2.7.1.29 | Lelliottia_amnigena_S4_bc4__testmultiplegenomes.RAST.CDS.1831 | -
rxn00615_c0: ATP:glycerol 3-phosphotransferase | ATP + Glycerol => ADP + H+ + Glycerol-3-phosphate | cytosol_0 | 2.7.1.30 | Lelliottia_amnigena_S4_bc4__testmultiplegenomes.RAST.CDS.2264 | -
rxn00763_c0: Glycerol:NAD+ oxidoreductase | NAD + Glycerol <=> NADH + H+ + D-Glyceraldehyde | cytosol_0 | 1.1.1.-, 1.1.1.1, 1.1.1.21 | Lelliottia_amnigena_S4_bc4__testmultiplegenomes.RAST.CDS.4171 or Lelliottia_amnigena_S4_bc4__testmultiplegenomes.RAST.CDS.2552 or Lelliottia_amnigena_S4_bc4__testmultiplegenomes.RAST.CDS.314 or Lelliottia_amnigena_S4_bc4__testmultiplegenomes.RAST.CDS.1830 or Lelliottia_amnigena_S4_bc4__testmultiplegenomes.RAST.CDS.4172 | -